# MAPK signaling pathway - Mauremys reevesii (Reeves's turtle)
KEGG pathway mrv04010
Organism: Mauremys reevesii (Reeves's turtle) (Eukaryotes > Animals > Reptiles > Testudines)
Projected from a reference pathway through KEGG orthologs, so not all of it need apply to this organism.
Class: Environmental Information Processing > Signal transduction

The mitogen-activated protein kinase (MAPK) cascade is a highly conserved module that is involved in various cellular functions, including cell proliferation, differentiation and migration. Mammals express at least four distinctly regulated groups of MAPKs, extracellular signal-related kinases (ERK)-1/2, Jun amino-terminal kinases (JNK1/2/3), p38 proteins (p38alpha/beta/gamma/delta) and ERK5, that are activated by specific MAPKKs: MEK1/2 for ERK1/2, MKK3/6 for the p38, MKK4/7 (JNKK1/2) for the JNKs, and MEK5 for ERK5. Each MAPKK, however, can be activated by more than one MAPKKK, increasing the complexity and diversity of MAPK signalling. Presumably each MAPKKK confers responsiveness to distinct stimuli. For example, activation of ERK1/2 by growth factors depends on the MAPKKK c-Raf, but other MAPKKKs may activate ERK1/2 in response to pro-inflammatory stimuli.

## Interactions and regulation (reference wiring, genes placed by orthology)
* Key: -> activation, -| inhibition, => induced expression, =| repressed expression, --- binding, -+- dissociation, ..> indirect effect, -/- lost interaction, ... state change.
* 3',5'-Cyclic AMP -> RAPGEF2; PRKACB group (PRKACB, LOC120404799, LOC120391063, LOC120391064, LOC120391216)
* RAPGEF2 -> HRAS group (HRAS, KRAS, NRAS, RRAS2, RRAS, MRAS, 120388368 [KRAS])
* HRAS group -> BRAF; RAF1; ARAF
* HRAS group is linked to MAP3K1 (relation type not given)
* ARAF -> MAP2K1; MAP2K2 (phosphorylation)
* MAP2K2 phosphorylates MAPK1/MAPK3
* MAPK1/MAPK3 --- LAMTOR3
* MAPK1/MAPK3 phosphorylates MAPT, STMN1, PLA2G4B group (PLA2G4B, PLA2G4A, LOC120392593, LOC120384955, LOC120404423, LOC120404471, LOC120404486, LOC120404503, LOC120404532, LOC120404546, LOC120405295, LOC120380092, LOC120380093, LOC120380100, LOC120380338, LOC120380930), MKNK1/MKNK2, RPS6KA6 group (RPS6KA6, RPS6KA3, RPS6KA1, RPS6KA2), ELK1, ELK4 and the complex of MYC + MAX
* LAMTOR3 --- MAP2K1; MAP2K2
* MAP2K1 phosphorylates MAPK1/MAPK3
* RPS6KA6 group phosphorylates ATF4
* MKNK1/MKNK2 phosphorylates ATF4
* RAF1 phosphorylates MAP2K1 and MAP2K2
* BRAF phosphorylates MAP2K1 and MAP2K2
* MAP3K1 phosphorylates CHUK/IKBKB/IKBKG, MAP2K4, MAP2K1 and MAP2K2
* CHUK/IKBKB/IKBKG ..> NFKB1 group (NFKB1, NFKB2, RELA, RELB)
* MAP2K4 --- MAPK8IP3; CRKL/CRK/LOC120402850; FLNA; ARRB2/120398292 [ARRB]
* MAP2K4 phosphorylates MAPK10/MAPK8/MAPK9
* MAPK8IP3 --- MAP3K1
* MAPK10/MAPK8/MAPK9 --- MAPK8IP3; CRKL/CRK/LOC120402850
* MAPK10/MAPK8/MAPK9 phosphorylates JUN/FOS, JUND, ELK1 and TP53
* MAPK10/MAPK8/MAPK9 -| NFATC1; NFATC3 (phosphorylation)
* PRKACB group phosphorylates RAP1A/RAP1B
* RAP1A/RAP1B -> BRAF
* Diacylglycerol -> PRKCA/PRKCB/PRKCG; PRKACB group
* PRKCA/PRKCB/PRKCG phosphorylates HRAS group and RAF1
* CACNA1A group (CACNA1A, CACNA1B, CACNA1C, CACNA1D, CACNA1E, CACNA1F, CACNA1H, CACNA1I, CACNA1S, CACNA2D1, CACNA2D2, CACNA2D3, CACNA2D4, CACNB1, CACNB2, CACNB3, CACNB4, CACNG1, CACNG2, CACNG3, CACNG4, CACNG5, CACNG6, CACNG7, CACNG8, 120383191 [CACNA1G]) is linked to RASGRF1/RASGRF2 and RASGRP1 group (RASGRP1, RASGRP2, RASGRP3, RASGRP4) via Calcium cation
* RASGRP1 group -> HRAS group
* RASGRF1/RASGRF2 -> HRAS group
* EGF group (EGF, TGFA, EREG, AREG, FGF1, FGF2, FGF18, FGF22, FGF16, FGF7, FGF9, FGF4, FGF3, FGF6, FGF17, FGF5, FGF20, FGF10, FGF8, FGF19, FGF21, FGF23, NGF, BDNF, NTF3, NTF4, INS, IGF1, IGF2, PDGFA, PDGFB, PDGFC, PDGFD, CSF1, KITLG, FLT3LG, VEGFA, VEGFB, PGF, VEGFD, VEGFC, HGF, ANGPT1, ANGPT2, ANGPT4, EFNA2, EFNA3, EFNA4, EFNA1, EFNA5, GDNF, NRTN, ARTN, PSPN, LOC120406438, 120388700 [PGF], 120389021 [ANGPT2]) -> EGFR group (EGFR, ERBB2, ERBB3, ERBB4, FGFR1, FGFR2, FGFR3, FGFR4, NGFR, NTRK1, NTRK2, INSR, IGF1R, PDGFRA, PDGFRB, CSF1R, KIT, FLT3, FLT1, FLT4, KDR, MET, TEK, EPHA2, RET, LOC120375536, LOC120375538, LOC120375622, 120398180 [NGFR], 120371478 [FLT1])
* SOS1/SOS2 --- GRB2
* SOS1/SOS2 -> HRAS group
* GRB2 --- EGFR group
* NF1 -| HRAS group
* RASA1 -| HRAS group
* PTPRR/PTPN7/DUSP3 -| MAPK1/MAPK3 (dephosphorylation)
* DUSP1 group (DUSP1, DUSP8, DUSP2, DUSP4, DUSP5, DUSP16, DUSP7, DUSP6, DUSP9, DUSP10, 120368781 [DUSP10]) -| MAPK1/MAPK3 (dephosphorylation)
* HSPA8 group (HSPA8, 120385035 [HSPA1_6_8], 120385043 [HSPA1_6_8], 120393855 [HSPA1_6_8], 120390270 [HSPA1_6_8], 120390410 [HSPA1_6_8]) -| MAPK10/MAPK8/MAPK9
* PPP3CA/PPP3CC/PPP3CB dephosphorylates NFATC1 and NFATC3
* the complex of SRF + ELK4 + ELK1 => FOS
* SRF --- ELK1; ELK4
* RAC1 group (RAC1, CDC42, RAC2, RAC3) -> MAP3K1; PAK1/PAK2
* PAK1/PAK2 phosphorylates MAP3K2/MAP3K3/120398118 [MAP3K3]
* MAP4K4/NRK phosphorylates MAP3K1
* MAP4K3 phosphorylates MAP3K1
* MAP3K8 phosphorylates MAP3K14, CHUK/IKBKB/IKBKG, MAP2K1 and MAP2K2
* MAP3K14 ..> NFKB1 group
* MAP3K14 phosphorylates CHUK/IKBKB/IKBKG
* PPM1A/PPM1N -| MAP2K3; MAP2K6; MAP2K4 (dephosphorylation)
* MAP2K6 phosphorylates MAPK14 group (MAPK14, MAPK13, MAPK11, MAPK12)
* MAPK14 group phosphorylates ATF2, ELK1, TP53, ELK4, DDIT3, MAX, MEF2C, MAPKAPK5, MAPKAPK2/MAPKAPK3, RPS6KA5/RPS6KA4 and LOC120406589
* RPS6KA5/RPS6KA4 phosphorylates ATF4
* MAPKAPK2/MAPKAPK3 phosphorylates HSPB1 and ATF4
* MAPKAPK5 phosphorylates HSPB1
* MAP2K3 phosphorylates MAPK14 group
* MAPK8IP1/MAPK8IP2 --- MAPK10/MAPK8/MAPK9; MAP3K11; MAP4K1
* MAP4K1 phosphorylates MAP3K11
* MAP3K11 --- MAPK8IP3
* DUSP8 group (DUSP8, DUSP2, DUSP4, DUSP5, DUSP16, DUSP7, DUSP9, DUSP10, 120368781 [DUSP10]) -| MAPK10/MAPK8/MAPK9; MAPK14 group (dephosphorylation)
* MECOM -| MAPK10/MAPK8/MAPK9
* TNF -> LOC120400408
* LOC120400408 is linked to TRADD (relation type not given)
* TRADD -> TRAF2/LOC120392446/LOC120392485
* TRADD -> CASP3 (indirect effect)
* CASP3 -> STK4/STK3; PAK1/PAK2; MAP3K1
* TRAF2/LOC120392446/LOC120392485 -> MAP4K2; MAP3K5; MAP3K1; TAB1
* TAB1 -> MAP3K7
* MAP3K7 phosphorylates MAP3K14, CHUK/IKBKB/IKBKG, MAP2K3, MAP2K6 and NLK/120404133 [NLK]
* MAP3K5 phosphorylates MAP2K3 and MAP2K6
* LOC120397289/LOC120399668 -> IL1RAP/120395314 [IL1R1]/120406214 [IL1R1]
* IL1RAP/120395314 [IL1R1]/120406214 [IL1R1] -> MYD88
* MYD88 -> IRAK1/IRAK4
* IRAK1/IRAK4 -> TRAF6 (indirect effect)
* TRAF6 --- TAB1
* FASLG -> FAS
* FAS -> DAXX
* DAXX -> MAP3K5
* TGFB2/TGFB3/120388881 [TGFB1] -> TGFBR2/TGFBR1/120375044 [TGFBR2]
* TGFBR2/TGFBR1/120375044 [TGFBR2] -> DAXX
* MAP3K6 phosphorylates MAP2K3 and MAP2K6
* AKT1/AKT2/AKT3 -| MAP3K5; MAP2K4 (phosphorylation)
* PTPRR/PTPN7/DUSP3 -| MAPK10/MAPK8/MAPK9; MAPK14 group (dephosphorylation)
* GADD45A/GADD45B/GADD45G -> MAP3K4
* MAP3K4 -> MAP2K3; MAP2K6 (phosphorylation)
* TAB2 --- TRAF6
* TAB2 -> MAP3K7
* ECSIT/120386949 [ECSIT] --- TRAF6
* TAOK3/TAOK2/TAOK1 -> MAP2K3; MAP2K6 (phosphorylation)
* PPM1B -| MAP3K7 (dephosphorylation)
* 120388929 [PPP5C] -| MAP3K5 (dephosphorylation)
* MAP2K5 phosphorylates MAPK7
* MAPK7 phosphorylates NR4A1

## Genes
* CACNA1A (120390882): voltage-dependent P/Q-type calcium channel subunit alpha-1A isoform X1 [K04344]
* CACNA1B (120386663): voltage-dependent N-type calcium channel subunit alpha-1B [K04849]
* CACNA1C (120408934): voltage-dependent L-type calcium channel subunit alpha-1C isoform X1 [K04850]
* CACNA1D (120409125): voltage-dependent L-type calcium channel subunit alpha-1D isoform X1 [K04851]
* CACNA1E (120369933): voltage-dependent R-type calcium channel subunit alpha-1E isoform X1 [K04852]
* CACNA1F (120388192): LOW QUALITY PROTEIN: voltage-dependent L-type calcium channel subunit alpha-1F [K04853]
* 120383191: voltage-dependent T-type calcium channel subunit alpha-1G-like isoform X1 [K04854]
* CACNA1H (120373013): voltage-dependent T-type calcium channel subunit alpha-1H isoform X1 [K04855]
* CACNA1I (120372145): voltage-dependent T-type calcium channel subunit alpha-1I [K04856]
* CACNA1S (120403655): voltage-dependent L-type calcium channel subunit alpha-1S isoform X1 [K04857]
* CACNA2D1 (120394404): voltage-dependent calcium channel subunit alpha-2/delta-1 isoform X1 [K04858]
* CACNA2D2 (120409322): voltage-dependent calcium channel subunit alpha-2/delta-2 isoform X1 [K04859]
* CACNA2D3 (120368552): voltage-dependent calcium channel subunit alpha-2/delta-3 isoform X1 [K04860]
* CACNA2D4 (120409009): voltage-dependent calcium channel subunit alpha-2/delta-4 isoform X1 [K04861]
* CACNB1 (120392202): voltage-dependent L-type calcium channel subunit beta-1 isoform X1 [K04862]
* CACNB2 (120397991): voltage-dependent L-type calcium channel subunit beta-2 isoform X1 [K04863]
* CACNB3 (120391312): voltage-dependent L-type calcium channel subunit beta-3 isoform X1 [K04864]
* CACNB4 (120374744): voltage-dependent L-type calcium channel subunit beta-4 isoform X1 [K04865]
* CACNG1 (120383594): voltage-dependent calcium channel gamma-1 subunit [K04866]
* CACNG2 (120396462): voltage-dependent calcium channel gamma-2 subunit isoform X1 [K04867]
* CACNG3 (120372774): voltage-dependent calcium channel gamma-3 subunit [K04868]
* CACNG4 (120383688): voltage-dependent calcium channel gamma-4 subunit [K04869]
* CACNG5 (120383681): voltage-dependent calcium channel gamma-5 subunit [K04870]
* CACNG6 (120388342): voltage-dependent calcium channel gamma-6 subunit isoform X1 [K04871]
* CACNG7 (120388336): voltage-dependent calcium channel gamma-7 subunit [K04872]
* CACNG8 (120388357): voltage-dependent calcium channel gamma-8 subunit [K04873]
* LOC120404799 (120404799): cAMP-dependent protein kinase catalytic subunit alpha-like [K04345; EC 2.7.11.11]
* PRKACB (120369997): cAMP-dependent protein kinase catalytic subunit beta isoform X1 [K04345; EC 2.7.11.11]
* LOC120391063 (120391063): cAMP-dependent protein kinase catalytic subunit alpha-like [K04345; EC 2.7.11.11]
* LOC120391064 (120391064): cAMP-dependent protein kinase catalytic subunit alpha [K04345; EC 2.7.11.11]
* LOC120391216 (120391216): cAMP-dependent protein kinase catalytic subunit alpha-like [K04345; EC 2.7.11.11]
* PRKCA (120383347): protein kinase C alpha type isoform X1 [K02677; EC 2.7.11.13]
* PRKCB (120372765): protein kinase C beta type isoform X1 [K19662; EC 2.7.11.13]
* PRKCG (120388263): protein kinase C gamma type isoform X1 [K19663; EC 2.7.11.13]
* GNA12 (120373445): guanine nucleotide-binding protein subunit alpha-12 [K04346]
* PPP3CA (120406317): serine/threonine-protein phosphatase 2B catalytic subunit alpha isoform isoform X1 [K04348; EC 3.1.3.16]
* PPP3CC (120397556): serine/threonine-protein phosphatase 2B catalytic subunit gamma isoform isoform X1 [K04348; EC 3.1.3.16]
* PPP3CB (120368549): serine/threonine-protein phosphatase 2B catalytic subunit beta isoform isoform X1 [K04348; EC 3.1.3.16]
* RASGRF1 (120373493): ras-specific guanine nucleotide-releasing factor 1 isoform X1 [K04349]
* RASGRF2 (120408715): ras-specific guanine nucleotide-releasing factor 2 isoform X1 [K12326]
* RASGRP1 (120403385): RAS guanyl-releasing protein 1 isoform X1 [K04350]
* RASGRP2 (120368749): RAS guanyl-releasing protein 2 isoform X1 [K12361]
* RASGRP3 (120402105): ras guanyl-releasing protein 3 isoform X1 [K12362]
* RASGRP4 (120388723): RAS guanyl-releasing protein 4 isoform X1 [K12363]
* RAPGEF2 (120405555): rap guanine nucleotide exchange factor 2 isoform X1 [K08018]
* NF1 (120387156): neurofibromin isoform X1 [K08052]
* RASA1 (120407784): ras GTPase-activating protein 1 [K04352]
* RAP1A (120404195): ras-related protein Rap-1A [K04353]
* RAP1B (120383281): ras-related protein Rap-1b [K07836]
* EGF (120407021): pro-epidermal growth factor isoform X1 [K04357]
* TGFA (120399018): protransforming growth factor alpha [K08774]
* EREG (120407054): proepiregulin [K09784]
* AREG (120405519): amphiregulin [K09782]
* FGF1 (120370342): fibroblast growth factor 1 [K18496]
* FGF2 (120406846): fibroblast growth factor 2 [K18497]
* FGF18 (120370461): fibroblast growth factor 18 isoform X1 [K04358]
* FGF22 (120391801): fibroblast growth factor 22 isoform X1 [K04358]
* FGF16 (120372642): fibroblast growth factor 16 [K04358]
* FGF7 (120372905): fibroblast growth factor 7 isoform X1 [K04358]
* FGF9 (120395461): fibroblast growth factor 9 [K04358]
* FGF4 (120404612): fibroblast growth factor 4 [K04358]
* FGF3 (120404940): fibroblast growth factor 3 [K04358]
* FGF6 (120405310): fibroblast growth factor 6 [K04358]
* FGF17 (120397095): fibroblast growth factor 17 [K04358]
* LOC120406438 (120406438): fibroblast growth factor 18-like isoform X1 [K04358]
* FGF5 (120406518): fibroblast growth factor 5 isoform X1 [K04358]
* FGF20 (120406582): fibroblast growth factor 20 [K04358]
* FGF10 (120407440): fibroblast growth factor 10 [K04358]
* FGF8 (120408993): fibroblast growth factor 8 isoform X1 [K04358]
* FGF19 (120404894): fibroblast growth factor 19 [K22603]
* FGF21 (120388352): fibroblast growth factor 21 [K22429]
* FGF23 (120405304): fibroblast growth factor 23 [K22428]
* NGF (120402881): beta-nerve growth factor [K02582]
* BDNF (120404509): brain-derived neurotrophic factor isoform X1 [K04355]
* NTF3 (120380070): neurotrophin-3 [K04356]
* NTF4 (120388361): LOW QUALITY PROTEIN: neurotrophin-4 [K12457]
* INS (120404835): insulin [K04526]
* IGF1 (120372555): insulin-like growth factor I [K05459]
* IGF2 (120404869): insulin-like growth factor II isoform X1 [K13769]
* PDGFA (120373866): platelet-derived growth factor subunit A isoform X1 [K04359]
* PDGFB (120391070): platelet-derived growth factor subunit B isoform X1 [K17386]
* PDGFC (120407035): platelet-derived growth factor C [K05450]
* PDGFD (120368976): platelet-derived growth factor D isoform X1 [K05450]
* CSF1 (120404953): macrophage colony-stimulating factor 1 isoform X1 [K05453]
* KITLG (120395819): kit ligand isoform X1 [K05461]
* FLT3LG (120388479): fms-related tyrosine kinase 3 ligand [K05454]
* VEGFA (120401331): vascular endothelial growth factor A isoform X1 [K05448]
* VEGFB (120408910): vascular endothelial growth factor B isoform X1 [K05448]
* PGF (120403267): placenta growth factor [K16859]
* 120388700: snake venom vascular endothelial growth factor toxin apiscin-like [K16859]
* VEGFD (120386782): vascular endothelial growth factor D isoform X1 [K05449]
* VEGFC (120407116): vascular endothelial growth factor C isoform X1 [K05449]
* HGF (120394336): hepatocyte growth factor isoform X1 [K05460]
* ANGPT1 (120398672): angiopoietin-1 isoform X1 [K05465]
* ANGPT2 (120401612): angiopoietin-2 isoform X1 [K05466]
* 120389021: angiopoietin-2-like [K05466]
* ANGPT4 (120381338): angiopoietin-4 [K05467]
* EFNA2 (120391838): ephrin-A2 isoform X1 [K05462]
* EFNA3 (120390317): ephrin-A3 [K05462]
* EFNA4 (120390340): LOW QUALITY PROTEIN: ephrin-A4 [K05462]
* EFNA1 (120390413): ephrin-A1 [K05462]
* EFNA5 (120408461): ephrin-A5 [K05462]
* GDNF (120408595): glial cell line-derived neurotrophic factor isoform X1 [K05452]
* NRTN (120391870): neurturin isoform X1 [K25414]
* ARTN (120369788): artemin [K25415]
* PSPN (120390790): persephin [K25416]
* EGFR (120397061): epidermal growth factor receptor isoform X1 [K04361; EC 2.7.10.1]
* ERBB2 (120392163): receptor tyrosine-protein kinase erbB-2 [K05083; EC 2.7.10.1]
* ERBB3 (120390926): receptor tyrosine-protein kinase erbB-3 [K05084; EC 2.7.10.1]
* ERBB4 (120374435): receptor tyrosine-protein kinase erbB-4 isoform X1 [K05085; EC 2.7.10.1]
* FGFR1 (120397459): fibroblast growth factor receptor 1 isoform X1 [K04362; EC 2.7.10.1]
* FGFR2 (120368575): fibroblast growth factor receptor 2 isoform X1 [K05093; EC 2.7.10.1]
* FGFR3 (120406018): fibroblast growth factor receptor 3 isoform X1 [K05094; EC 2.7.10.1]
* LOC120375536 (120375536): fibroblast growth factor receptor 3-like isoform X1 [K05094; EC 2.7.10.1]
* LOC120375538 (120375538): fibroblast growth factor receptor 3-like [K05094; EC 2.7.10.1]
* LOC120375622 (120375622): fibroblast growth factor receptor 3-like [K05094; EC 2.7.10.1]
* FGFR4 (120370519): fibroblast growth factor receptor 4 isoform X1 [K05095; EC 2.7.10.1]
* NGFR (120392304): tumor necrosis factor receptor superfamily member 16 [K02583]
* 120398180: tumor necrosis factor receptor superfamily member 16-like isoform X1 [K02583]
* NTRK1 (120390665): high affinity nerve growth factor receptor isoform X1 [K03176; EC 2.7.10.1]
* NTRK2 (120407553): BDNF/NT-3 growth factors receptor isoform X1 [K04360; EC 2.7.10.1]
* INSR (120391598): insulin receptor isoform X1 [K04527; EC 2.7.10.1]
* IGF1R (120372851): insulin-like growth factor 1 receptor [K05087; EC 2.7.10.1]
* PDGFRA (120407146): platelet-derived growth factor receptor alpha isoform X1 [K04363; EC 2.7.10.1]
* PDGFRB (120369946): platelet-derived growth factor receptor beta isoform X1 [K05089; EC 2.7.10.1]
* CSF1R (120370458): macrophage colony-stimulating factor 1 receptor isoform X1 [K05090; EC 2.7.10.1]
* KIT (120407027): mast/stem cell growth factor receptor Kit [K05091; EC 2.7.10.1]
* FLT3 (120395772): receptor-type tyrosine-protein kinase FLT3 isoform X1 [K05092; EC 2.7.10.1]
* FLT1 (120383535): vascular endothelial growth factor receptor 1 isoform X1 [K05096; EC 2.7.10.1]
* 120371478: vascular endothelial growth factor receptor kdr-like isoform X1 [K05096; EC 2.7.10.1]
* FLT4 (120370388): vascular endothelial growth factor receptor 3 isoform X1 [K05097; EC 2.7.10.1]
* KDR (120406892): vascular endothelial growth factor receptor 2 isoform X1 [K05098; EC 2.7.10.1]
* MET (120387625): hepatocyte growth factor receptor isoform X1 [K05099; EC 2.7.10.1]
* TEK (120408416): angiopoietin-1 receptor isoform X1 [K05121; EC 2.7.10.1]
* EPHA2 (120387920): ephrin type-A receptor 2 [K05103; EC 2.7.10.1]
* RET (120369304): proto-oncogene tyrosine-protein kinase receptor Ret isoform X1 [K05126; EC 2.7.10.1]
* GRB2 (120383202): growth factor receptor-bound protein 2 isoform X1 [K04364]
* SOS1 (120402208): son of sevenless homolog 1 [K03099]
* SOS2 (120404572): son of sevenless homolog 2 [K03099]
* HRAS (120405072): GTPase HRas [K02833]
* 120388368: ras-like protein isoform X1 [K07827]
* KRAS (120407327): GTPase KRas isoform X1 [K07827]
* NRAS (120404663): GTPase NRas [K07828]
* RRAS2 (120405054): ras-related protein R-Ras2 isoform X1 [K07830]
* RRAS (120388364): ras-related protein R-Ras [K07830]
* MRAS (120374898): ras-related protein M-Ras [K07831]
* ARAF (120388490): LOW QUALITY PROTEIN: serine/threonine-protein kinase A-Raf [K08845; EC 2.7.11.1]
* BRAF (120369343): serine/threonine-protein kinase B-raf [K04365; EC 2.7.11.1]
* RAF1 (120409502): RAF proto-oncogene serine/threonine-protein kinase isoform X1 [K04366; EC 2.7.11.1]
* MAP2K1 (120373628): dual specificity mitogen-activated protein kinase kinase 1 isoform X1 [K04368; EC 2.7.12.2]
* MAP2K2 (120391732): dual specificity mitogen-activated protein kinase kinase 2 [K04369; EC 2.7.12.2]
* LAMTOR3 (120406208): ragulator complex protein LAMTOR3 [K04370]
* MAPK1 (120386132): mitogen-activated protein kinase 1 [K04371; EC 2.7.11.24]
* MAPK3 (120404454): mitogen-activated protein kinase 3 isoform X1 [K04371; EC 2.7.11.24]
* MKNK1 (120370438): MAP kinase-interacting serine/threonine-protein kinase 1 isoform X1 [K04372; EC 2.7.11.1]
* MKNK2 (120391682): MAP kinase-interacting serine/threonine-protein kinase 2 [K04372; EC 2.7.11.1]
* RPS6KA6 (120371772): ribosomal protein S6 kinase alpha-6 isoform X1 [K04373; EC 2.7.11.1]
* RPS6KA3 (120406142): ribosomal protein S6 kinase alpha-3 isoform X1 [K04373; EC 2.7.11.1]
* RPS6KA1 (120389042): ribosomal protein S6 kinase alpha-1 isoform X1 [K04373; EC 2.7.11.1]
* RPS6KA2 (120400260): ribosomal protein S6 kinase alpha-2 isoform X1 [K04373; EC 2.7.11.1]
* ATF4 (120377804): cyclic AMP-dependent transcription factor ATF-4 [K04374]
* ELK1 (120388920): ETS domain-containing protein Elk-1 [K04375]
* ELK4 (120404643): ETS domain-containing protein Elk-4 [K04376]
* MYC (120398075): myc proto-oncogene protein isoform X1 [K04377]
* SRF (120400994): LOW QUALITY PROTEIN: serum response factor [K04378]
* FOS (120405405): proto-oncogene c-Fos [K04379]
* MAPT (120392018): microtubule-associated protein tau isoform X1 [K04380]
* STMN1 (120389092): stathmin [K04381]
* LOC120392593 (120392593): cytosolic phospholipase A2 gamma-like [K16342; EC 3.1.1.4]
* PLA2G4B (120403377): LOW QUALITY PROTEIN: cytosolic phospholipase A2 beta [K16342; EC 3.1.1.4]
* LOC120384955 (120384955): cytosolic phospholipase A2 gamma-like [K16342; EC 3.1.1.4]
* LOC120404423 (120404423): cytosolic phospholipase A2 zeta-like [K16342; EC 3.1.1.4]
* LOC120404471 (120404471): LOW QUALITY PROTEIN: cytosolic phospholipase A2 epsilon-like [K16342; EC 3.1.1.4]
* LOC120404486 (120404486): cytosolic phospholipase A2 epsilon-like [K16342; EC 3.1.1.4]
* LOC120404503 (120404503): cytosolic phospholipase A2 epsilon-like [K16342; EC 3.1.1.4]
* LOC120404532 (120404532): cytosolic phospholipase A2 epsilon-like [K16342; EC 3.1.1.4]
* LOC120404546 (120404546): cytosolic phospholipase A2 epsilon-like [K16342; EC 3.1.1.4]
* LOC120405295 (120405295): cytosolic phospholipase A2 zeta-like isoform X1 [K16342; EC 3.1.1.4]
* LOC120380092 (120380092): cytosolic phospholipase A2 gamma-like [K16342; EC 3.1.1.4]
* LOC120380093 (120380093): cytosolic phospholipase A2 gamma-like [K16342; EC 3.1.1.4]
* LOC120380100 (120380100): cytosolic phospholipase A2 gamma-like [K16342; EC 3.1.1.4]
* LOC120380338 (120380338): cytosolic phospholipase A2 gamma-like [K16342; EC 3.1.1.4]
* LOC120380930 (120380930): cytosolic phospholipase A2 gamma-like [K16342; EC 3.1.1.4]
* PLA2G4A (120370232): cytosolic phospholipase A2 [K16342; EC 3.1.1.4]
* TNF (120392459): tumor necrosis factor isoform X1 [K03156]
* LOC120397289 (120397289): interleukin-1 beta-like [K04519]
* LOC120399668 (120399668): interleukin-1 beta-like [K04519]
* 120388881: transforming growth factor beta-1 proprotein-like isoform X1 [K13375]
* TGFB2 (120402154): transforming growth factor beta-2 proprotein isoform X1 [K13376]
* TGFB3 (120405439): transforming growth factor beta-3 proprotein isoform X1 [K13377]
* LOC120400408 (120400408): tumor necrosis factor receptor superfamily member 1A-like isoform X1 [K03158]
* 120395314: interleukin-1 receptor-like 2 isoform X1 [K04386]
* 120406214: interleukin-1 receptor type 1-like isoform X1 [K04386]
* IL1RAP (120372292): interleukin-1 receptor accessory protein isoform X1 [K04723]
* TGFBR1 (120396661): TGF-beta receptor type-1 isoform X1 [K04674; EC 2.7.11.30]
* 120375044: TGF-beta receptor type-2-like [K04388; EC 2.7.11.30]
* TGFBR2 (120398476): TGF-beta receptor type-2 isoform X1 [K04388; EC 2.7.11.30]
* FASLG (120370739): tumor necrosis factor ligand superfamily member 6 [K04389]
* FAS (120368627): tumor necrosis factor receptor superfamily member 6 isoform X1 [K04390]
* RAC1 (120372984): ras-related C3 botulinum toxin substrate 1 isoform X1 [K04392]
* RAC2 (120389073): ras-related C3 botulinum toxin substrate 2 [K07860]
* RAC3 (120383388): ras-related C3 botulinum toxin substrate 3 isoform X1 [K07861]
* CDC42 (120387901): cell division control protein 42 homolog isoform X1 [K04393]
* TRADD (120384429): tumor necrosis factor receptor type 1-associated DEATH domain protein [K03171]
* CASP3 (120406161): caspase-3 [K02187; EC 3.4.22.56]
* LOC120392446 (120392446): TNF receptor-associated factor 2-like [K03173; EC 2.3.2.27]
* LOC120392485 (120392485): TNF receptor-associated factor 2-like [K03173; EC 2.3.2.27]
* TRAF2 (120386646): TNF receptor-associated factor 2 isoform X1 [K03173; EC 2.3.2.27]
* DAXX (120394904): death domain-associated protein 6 isoform X1 [K02308]
* MYD88 (120397823): myeloid differentiation primary response protein MyD88 [K04729]
* IRAK1 (120388499): interleukin-1 receptor-associated kinase 1 [K04730; EC 2.7.11.1]
* IRAK4 (120386280): interleukin-1 receptor-associated kinase 4 isoform X1 [K04733; EC 2.7.11.1]
* TRAF6 (120404545): TNF receptor-associated factor 6 isoform X1 [K03175; EC 2.3.2.27]
* GADD45A (120370396): growth arrest and DNA damage-inducible protein GADD45 alpha [K04402]
* GADD45B (120391837): growth arrest and DNA damage-inducible protein GADD45 beta isoform X1 [K04402]
* GADD45G (120408769): growth arrest and DNA damage-inducible protein GADD45 gamma [K04402]
* TAB1 (120372053): TGF-beta-activated kinase 1 and MAP3K7-binding protein 1 isoform X1 [K04403]
* TAB2 (120400767): TGF-beta-activated kinase 1 and MAP3K7-binding protein 2 isoform X1 [K04404]
* 120386949: evolutionarily conserved signaling intermediate in Toll pathway, mitochondrial-like [K04405]
* ECSIT (120390796): evolutionarily conserved signaling intermediate in Toll pathway, mitochondrial [K04405]
* MAP4K3 (120402382): mitogen-activated protein kinase kinase kinase kinase 3 isoform X1 [K04406; EC 2.7.11.1]
* MAP4K4 (120401389): mitogen-activated protein kinase kinase kinase kinase 4 isoform X1 [K04407; EC 2.7.11.1]
* NRK (120372554): nik-related protein kinase isoform X1 [K04407; EC 2.7.11.1]
* MAP4K1 (120388800): LOW QUALITY PROTEIN: mitogen-activated protein kinase kinase kinase kinase 1 [K04408; EC 2.7.11.1]
* PAK1 (120391328): serine/threonine-protein kinase PAK 1 [K04409; EC 2.7.11.1]
* PAK2 (120372347): serine/threonine-protein kinase PAK 2 [K04410; EC 2.7.11.1]
* STK4 (120380432): serine/threonine-protein kinase 4 [K04411]
* STK3 (120397782): serine/threonine-protein kinase 3 isoform X1 [K04412]
* MAP4K2 (120409121): mitogen-activated protein kinase kinase kinase kinase 2 [K04414; EC 2.7.11.1]
* MAP3K8 (120397005): mitogen-activated protein kinase kinase kinase 8 [K04415; EC 2.7.11.25]
* MAP3K1 (120407790): mitogen-activated protein kinase kinase kinase 1 isoform X1 [K04416; EC 2.7.11.25]
* MAP3K11 (120369247): mitogen-activated protein kinase kinase kinase 11 [K04419; EC 2.7.11.25]
* MAP3K2 (120374714): mitogen-activated protein kinase kinase kinase 2 [K04420; EC 2.7.11.25]
* MAP3K3 (120392173): mitogen-activated protein kinase kinase kinase 3 isoform X1 [K04421; EC 2.7.11.25]
* 120398118: mitogen-activated protein kinase kinase kinase 3-like isoform X1 [K04421; EC 2.7.11.25]
* MAP3K9 (120403502): mitogen-activated protein kinase kinase kinase 9 isoform X1 [K04417; EC 2.7.11.25]
* 120388410: mitogen-activated protein kinase kinase kinase 10-like isoform X1 [K04418; EC 2.7.11.25]
* MAP3K21 (120401339): mitogen-activated protein kinase kinase kinase 21 isoform X1 [K17534; EC 2.7.11.25]
* MAP3K12 (120391078): mitogen-activated protein kinase kinase kinase 12 [K04423; EC 2.7.11.25]
* MAP3K13 (120372134): mitogen-activated protein kinase kinase kinase 13 [K04422; EC 2.7.11.25]
* MAP3K20 (120374775): mitogen-activated protein kinase kinase kinase 20 isoform X1 [K04424; EC 2.7.11.25]
* MAP3K6 (120389122): mitogen-activated protein kinase kinase kinase 6 isoform X1 [K04425; EC 2.7.11.25]
* MAP3K5 (120402164): mitogen-activated protein kinase kinase kinase 5 isoform X1 [K04426; EC 2.7.11.25]
* MAP3K7 (120400505): mitogen-activated protein kinase kinase kinase 7 isoform X1 [K04427; EC 2.7.11.25]
* MAP3K4 (120400708): mitogen-activated protein kinase kinase kinase 4 isoform X1 [K04428; EC 2.7.11.25]
* TAOK3 (120386013): serine/threonine-protein kinase TAO3 [K04429; EC 2.7.11.1]
* TAOK2 (120404463): serine/threonine-protein kinase TAO2 isoform X1 [K04429; EC 2.7.11.1]
* TAOK1 (120387244): serine/threonine-protein kinase TAO1 [K04429; EC 2.7.11.1]
* MAP2K4 (120383189): dual specificity mitogen-activated protein kinase kinase 4 isoform X1 [K04430; EC 2.7.12.2]
* MAP2K3 (120373319): dual specificity mitogen-activated protein kinase kinase 3 isoform X1 [K04432; EC 2.7.12.2]
* MAP2K6 (120383171): dual specificity mitogen-activated protein kinase kinase 6 isoform X1 [K04433; EC 2.7.12.2]
* MAPK8IP1 (120403539): C-Jun-amino-terminal kinase-interacting protein 1 isoform X1 [K04434]
* MAPK8IP2 (120395689): C-Jun-amino-terminal kinase-interacting protein 2 isoform X1 [K04435]
* MAPK8IP3 (120373953): C-Jun-amino-terminal kinase-interacting protein 3 isoform X1 [K04436]
* FLNA (120388642): filamin-A isoform X1 [K04437]
* LOC120402850 (120402850): crk-like protein [K04438]
* CRKL (120385987): crk-like protein [K04438]
* CRK (120387321): adapter molecule crk isoform X1 [K04438]
* ARRB2 (120381927): LOW QUALITY PROTEIN: beta-arrestin-2 [K04439]
* 120398292: beta-arrestin-1 isoform X1 [K04439]
* MAPK10 (120405833): mitogen-activated protein kinase 10 isoform X1 [K04440; EC 2.7.11.24]
* MAPK8 (120368657): mitogen-activated protein kinase 8 isoform X1 [K04440; EC 2.7.11.24]
* MAPK9 (120369865): mitogen-activated protein kinase 9 isoform X1 [K04440; EC 2.7.11.24]
* MAPK14 (120403531): mitogen-activated protein kinase 14 isoform X1 [K04441; EC 2.7.11.24]
* MAPK13 (120404342): mitogen-activated protein kinase 13 [K04441; EC 2.7.11.24]
* MAPK11 (120389525): mitogen-activated protein kinase 11 isoform X1 [K04441; EC 2.7.11.24]
* MAPK12 (120389611): mitogen-activated protein kinase 12 isoform X1 [K04441; EC 2.7.11.24]
* MAPKAPK5 (120385892): MAP kinase-activated protein kinase 5 isoform X1 [K04442; EC 2.7.11.1]
* MAPKAPK2 (120403398): MAP kinase-activated protein kinase 2 isoform X1 [K04443; EC 2.7.11.1]
* MAPKAPK3 (120369337): MAP kinase-activated protein kinase 3 [K04444; EC 2.7.11.1]
* RPS6KA5 (120403872): ribosomal protein S6 kinase alpha-5 isoform X1 [K04445; EC 2.7.11.1]
* RPS6KA4 (120369095): ribosomal protein S6 kinase alpha-4 [K16510; EC 2.7.11.1]
* LOC120406589 (120406589): LOW QUALITY PROTEIN: M-phase inducer phosphatase 2-like [K05866; EC 3.1.3.48]
* NFATC1 (120398167): nuclear factor of activated T-cells, cytoplasmic 1 isoform X1 [K04446]
* NFATC3 (120384851): nuclear factor of activated T-cells, cytoplasmic 3 isoform X1 [K17333]
* JUN (120370011): transcription factor AP-1 [K04448]
* JUND (120391830): LOW QUALITY PROTEIN: transcription factor jun-D [K04449]
* ATF2 (120375150): cyclic AMP-dependent transcription factor ATF-2 isoform X1 [K04450]
* TP53 (120381866): cellular tumor antigen p53 isoform X1 [K04451]
* DDIT3 (120391088): DNA damage-inducible transcript 3 protein [K04452]
* MAX (120404691): protein max isoform X1 [K04453]
* MEF2C (120407822): myocyte-specific enhancer factor 2C isoform X1 [K04454]
* HSPB1 (120387600): heat shock protein beta-1 [K04455]
* AKT1 (120405059): RAC-alpha serine/threonine-protein kinase [K04456; EC 2.7.11.1]
* AKT2 (120388568): RAC-beta serine/threonine-protein kinase [K04456; EC 2.7.11.1]
* AKT3 (120401029): RAC-gamma serine/threonine-protein kinase isoform X1 [K04456; EC 2.7.11.1]
* PPM1A (120403788): protein phosphatase 1A [K04457; EC 3.1.3.16]
* PPM1N (120388820): probable protein phosphatase 1N [K04457; EC 3.1.3.16]
* PTPRR (120396002): receptor-type tyrosine-protein phosphatase R isoform X1 [K04458; EC 3.1.3.48]
* PTPN7 (120404840): tyrosine-protein phosphatase non-receptor type 7 [K18019; EC 3.1.3.48]
* DUSP1 (120370112): dual specificity protein phosphatase 1 [K21278; EC 3.1.3.16, 3.1.3.48]
* DUSP8 (120404568): dual specificity protein phosphatase 8 isoform X1 [K04459; EC 3.1.3.16, 3.1.3.48]
* DUSP2 (120396576): dual specificity protein phosphatase 2 [K04459; EC 3.1.3.16, 3.1.3.48]
* DUSP4 (120406971): dual specificity protein phosphatase 4 [K04459; EC 3.1.3.16, 3.1.3.48]
* DUSP5 (120369354): dual specificity protein phosphatase 5 [K04459; EC 3.1.3.16, 3.1.3.48]
* DUSP16 (120381299): dual specificity protein phosphatase 16 [K04459; EC 3.1.3.16, 3.1.3.48]
* DUSP7 (120409392): dual specificity protein phosphatase 7 [K04459; EC 3.1.3.16, 3.1.3.48]
* DUSP6 (120395758): dual specificity protein phosphatase 6 [K21946; EC 3.1.3.16, 3.1.3.48]
* DUSP9 (120388640): dual specificity protein phosphatase 9 [K18498; EC 3.1.3.16, 3.1.3.48]
* DUSP10 (120401941): dual specificity protein phosphatase 10 isoform X1 [K20216; EC 3.1.3.16, 3.1.3.48]
* 120368781: dual specificity protein phosphatase 10-like isoform X1 [K20216; EC 3.1.3.16, 3.1.3.48]
* DUSP3 (120392065): dual specificity protein phosphatase 3 isoform X1 [K17614; EC 3.1.3.16, 3.1.3.48]
* 120388929: serine/threonine-protein phosphatase 5 [K04460; EC 3.1.3.16]
* PPM1B (120401253): protein phosphatase 1B isoform X1 [K04461; EC 3.1.3.16]
* 120385035: heat shock cognate 71 kDa protein-like isoform X1 [K03283]
* 120385043: heat shock cognate 71 kDa protein-like [K03283]
* 120393855: heat shock cognate 71 kDa protein-like [K03283]
* HSPA8 (120375455): heat shock cognate 71 kDa protein [K03283]
* 120390270: heat shock cognate 71 kDa protein-like isoform X1 [K03283]
* 120390410: heat shock 70 kDa protein 1A-like [K03283]
* MECOM (120372281): histone-lysine N-methyltransferase MECOM isoform X1 [K04462; EC 2.1.1.367]
* MAP2K5 (120373331): dual specificity mitogen-activated protein kinase kinase 5 isoform X1 [K04463; EC 2.7.12.2]
* MAPK7 (120403296): mitogen-activated protein kinase 7 [K04464; EC 2.7.11.24]
* NR4A1 (120391182): nuclear receptor subfamily 4 group A member 1 [K04465]
* MAP3K14 (120385126): mitogen-activated protein kinase kinase kinase 14 [K04466; EC 2.7.11.25]
* CHUK (120368653): inhibitor of nuclear factor kappa-B kinase subunit alpha [K04467; EC 2.7.11.10]
* IKBKB (120397038): inhibitor of nuclear factor kappa-B kinase subunit beta isoform X1 [K07209; EC 2.7.11.10]
* IKBKG (120388769): NF-kappa-B essential modulator isoform X1 [K07210]
* 120404133: LOW QUALITY PROTEIN: serine/threonine-protein kinase NLK2-like [K04468; EC 2.7.11.24]
* NLK (120387128): serine/threonine-protein kinase NLK isoform X1 [K04468; EC 2.7.11.24]
* NFKB1 (120405938): nuclear factor NF-kappa-B p105 subunit isoform X1 [K02580]
* NFKB2 (120409111): nuclear factor NF-kappa-B p100 subunit isoform X1 [K04469]
* RELA (120369204): transcription factor p65 isoform X1 [K04735]
* RELB (120388097): transcription factor RelB isoform X1 [K09253]

## Compounds on the reference map, across all species
Calcium cation; Diacylglycerol; Lipopolysaccharide; 3',5'-Cyclic AMP; D-myo-Inositol 1,4,5-trisphosphate

## Related pathways
* Phosphatidylinositol signaling system; Cell cycle; p53 signaling pathway; Apoptosis; Wnt signaling pathway
